Organism: Secundilactobacillus similis DSM 23365 = JCM 2765. Proteins placed by automatic annotation (unreviewed entries).

Sub-pathway: carbamoyl phosphate from L-arginine
Step 1 of 2: arginine deiminase (EC 3.5.3.6). Genes: arcA (FD14_GL002234, A0A0R2FP42)
  L-arginine + H2O = L-citrulline + NH4(+) [RHEA:19597]

Pathway: L-arginine degradation via ADI pathway (amino-acid degradation) in Secundilactobacillus similis DSM 23365 = JCM 2765.
